MapMan bin: Coenzyme metabolism > prenylquinone biosynthesis > plastoquinone biosynthesis > MSBQ-methyltransferase (APG1)
Species: Elaeis guineensis
Database: MapMan bin assignment (PLAZA 5.0)
Identifier: 7.8.4.2
Parent bin: Coenzyme metabolism > prenylquinone biosynthesis > plastoquinone biosynthesis

Genes assigned to this bin (2):
- p5.00_sc00072_p0019
- p5.00_sc00072_p0018
